EMBL GEMs Arenitalea lutea P7 3 5: Methylglyoxal Metabolism
Organism: Arenitalea lutea P7 3 5
3 reactions and 2 genes.
The model file names no subsystems; reactions are grouped by the subsystem or pathway that their identifiers have in BiGG, VMH, KEGG or MetaCyc, so a group may be only a fragment of its pathway.

1. Hydroxyacylglutathione hydrolase (GLYOX), EC 3.1.2.6
   H2O + (R)-S-Lactoylglutathione -> Reduced glutathione + H+ + D-Lactate  (cytosol)
   Genes: WP_019388792.1

2. Methylglyoxal synthase (MGSA), EC 4.2.3.3
   Dihydroxyacetone phosphate -> Methylglyoxal + Phosphate  (cytosol)
   Genes: none (spontaneous)

3. Aldose reductase (methylglyoxal) (ALR2), EC 1.1.1.-
   H+ + Methylglyoxal + NADPH -> Acetol + NADP+  (cytosol)
   Genes: WP_019388569.1